Organism: Oryza alta
Source: MapMan bin assignment (PLAZA 5.0)

Genes assigned to this bin (2):
- GWHGAZTO071960
- GWHGAZTO020326

MapMan bin: Lipid metabolism > glycerolipid biosynthesis > diacylglycerol > phosphatidate phosphatase (LPP-epsilon)
Identifier: 5.2.2.4
Parent bin: Lipid metabolism > glycerolipid biosynthesis > diacylglycerol
